L-glutamine biosynthesis I

Organism: Zea mays CML52
Source: MaizeGDB_E2P2_CML52 E2P2 pathway table (computationally predicted pathway/genome database)

Identifier: GLNSYN-PWY
Synonyms: L-glutamine - L-glutamate pathway
Pathway class: Ammonia Assimilation; L-glutamine Biosynthesis
Part of: ammonia assimilation cycle I
Linked pathways: L-glutamate -> L-glutamate Biosynthesis
Evidence in the reference record: experimental

Summary (from the reference record of this pathway):
In addition to be a building block for protein synthesis, glutamine, along with glutamate, asparagine, and aspartate are used to transport nitrogen through out the plant, and they represent 70% total free amino acids in Arabidopsis. Nitrogen is first assimilated from the soil into glutamine and glutamate via glutamine synthetase and glutamate synthase, and later into aspartate and asparagine via aspartate aminotransferase and asparagine synthetase. Plants have two types of glutamine synthetase isoenzymes: one located in the cytosol (GS1) and the other in the chloroplast (GS2). The Arabidopsis GS1 is encoded by a small family of five genes, whereas GS2 is encoded by a single gene. GS1 is the major form of glutamine synthetase detected in the root. In leaves, both GS1 and GS2 are abundant. GS1 is induced by sucrose. GS2 is induced by light (indeed phytochrome) and sucrose. The sucrose-inductions of GS1 and GS2 are at both mRNA and enzyme activity levels. In contrast, amino acids (aspartate, asparagine, glutamate and glutamine) were shown to have an antagonistic effect on the sucrose-induction of GS1 and GS2. Thus, the metabolic regulation of GS1 and GS2 in plant is controlled by the relative ratio of carbon versus nitrogen[PMID 10482686].

Reaction steps:
1. ammonium + L-glutamate + ATP => H+ + L-glutamine + ADP + phosphate (EC 6.3.1.2; GLUTAMINESYN-RXN)
   enzyme: glutamine synthetase, encoded by Zm00019ab009700, Zm00019ab045790, Zm00019ab053570, Zm00019ab058300, Zm00019ab062780, Zm00019ab168250, Zm00019ab180110, Zm00019ab243570, Zm00019ab308390, Zm00019ab386120, Zm00019ab386140, Zm00019ab418810, Zm00019ab422750

Genes (13): Zm00019ab009700, Zm00019ab045790, Zm00019ab053570, Zm00019ab058300, Zm00019ab062780, Zm00019ab168250, Zm00019ab180110, Zm00019ab243570, Zm00019ab308390, Zm00019ab386120, Zm00019ab386140, Zm00019ab418810, Zm00019ab422750
